Organism: Zea mays
Source: MapMan bin assignment (PLAZA 5.0)

Genes assigned to this bin (1):
- LOC109941429 (RNA cytidine acetyltransferase 1)

MapMan bin: RNA processing > RNA modification > acetylation > tRNA/rRNA cytidine acetyltransferase
Identifier: 16.5.9.1
Parent bin: RNA processing > RNA modification > acetylation
